Pathway: RNA degradation - Euzebya pacifica
KEGG pathway euz03018
Organism: Euzebya pacifica (Prokaryotes > Bacteria > Actinomycetota > Euzebya)
The steps and any description are KEGG's general ones. This genome's genes are matched to them by orthology.
Class: Genetic Information Processing > Folding, sorting and degradation

The correct processing, quality control and turnover of cellular RNA molecules are critical to many aspects in the expression of genetic information. In eukaryotes, two major pathways of mRNA decay exist and both pathways are initiated by poly(A) shortening of the mRNA. In the 5' to 3' pathway, this is followed by decapping which then permits the 5' to 3' exonucleolytic degradation of transcripts. In the 3' to 5' pathway, the exosome, a large multisubunit complex, plays a key role. The exosome exists in archaeal cells, too. In bacteria, endoribonuclease E, a key enzyme involved in RNA decay and processing, organizes a protein complex called degradosome. RNase E or R interacts with the phosphate-dependent exoribonuclease polynucleotide phosphorylase, DEAD-box helicases, and additional factors in the RNA-degrading complex.

## Genes
* DVS28_a3951: Enolase [K01689; EC 4.2.1.11]
* DVS28_a3361: Polyribonucleotide nucleotidyltransferase [K00962; EC 2.7.7.8]
* DVS28_a3896: 3'-to-5' exoribonuclease RNase R [K12573; EC 3.1.13.1]
* DVS28_a0407: DEAD-box ATP-dependent RNA helicase CshA [K05592; EC 5.6.2.7]
* DVS28_a2426: ATP-dependent DNA helicase RecQ [K03654; EC 5.6.2.4]
* DVS28_a0155: ATP-dependent DNA helicase RecQ [K03654; EC 5.6.2.4]
* DVS28_a3780: Transcription termination factor Rho [K03628]
* DVS28_a3347: Ribonuclease J2 (endoribonuclease in RNA processing) [K12574; EC 3.1.-.-]
* DVS28_a3492: 6-phosphofructokinase [K00850; EC 2.7.1.11]
* DVS28_a5055: Chaperone protein DnaK [K04043]
* DVS28_a0747: Heat shock protein 60 family chaperone GroEL [K04077; EC 5.6.1.7]
* DVS28_a2528: Polyphosphate kinase [K00937; EC 2.7.4.1]
* DVS28_a3871: Polyphosphate kinase [K00937; EC 2.7.4.1]
* DVS28_a4567: UDP-galactose-lipid carrier transferase [K22468; EC 2.7.4.34]
* DVS28_a5093: tRNA nucleotidyltransferase [K00970; EC 2.7.7.19]
* DVS28_b0369: tRNA nucleotidyltransferase [K00970; EC 2.7.7.19]
